L-tryptophan biosynthesis in Saccharomyces pastorianus

Class: Amino-acid biosynthesis. Proteins placed by automatic annotation (unreviewed entries).

Sub-pathway: L-tryptophan from chorismate
Step 3 of 5: phosphoribosylanthranilate isomerase (EC 5.3.1.24). Genes: TRP1_1 (GRS66_000749, A0A6C1DNU2), TRP1_2 (GRS66_006704, A0A6C1E5F0)
  N-(5-phospho-beta-D-ribosyl)anthranilate = 1-(2-carboxyphenylamino)-1-deoxy-D-ribulose 5-phosphate [RHEA:21540]
Step 4 of 5: indole-3-glycerol-phosphate synthase (EC 4.1.1.48); anthranilate synthase (EC 4.1.3.27). Genes: TRP3_1 (GRS66_002962, A0A6C1DVI3), TRP3_2 (GRS66_008873, A0A6C1EA40)
  1-(2-carboxyphenylamino)-1-deoxy-D-ribulose 5-phosphate + H(+) = (1S,2R)-1-C-(indol-3-yl)glycerol 3-phosphate + CO2 + H2O [RHEA:23476]
  chorismate + L-glutamine = anthranilate + pyruvate + L-glutamate + H(+) [RHEA:21732]
Step 5 of 5: tryptophan synthase (EC 4.2.1.20). Genes: TRP5_1 (GRS66_001790, A0A6C1DR61), TRP5_2 (GRS66_007602, A0A6C1E856)
  (1S,2R)-1-C-(indol-3-yl)glycerol 3-phosphate + L-serine = D-glyceraldehyde 3-phosphate + L-tryptophan + H2O [RHEA:10532]

Not placed at a step:
Other members. Genes: TRP2_1 (GRS66_001428, A0A6C1DQN8), TRP2_2 (GRS66_007144, A0A6C1E6R4)
